Membrane bioenergetics in Paenibacillus sanguinis 2301083 DSM 16941
Subsystem of EMBL GEMs Paenibacillus sanguinis 2301083 DSM 16941, a genome-scale metabolic model of Paenibacillus sanguinis 2301083 DSM 16941. It holds 3 reactions and 8 genes.
The model file names no subsystems; reactions are grouped by the subsystem or pathway that their identifiers have in BiGG, VMH, KEGG or MetaCyc, so a group may be only a fragment of its pathway.

- 2 H+ [cytosol] + 0.5 O2 [cytosol] + Menaquinol 7 [cytosol] → H2O [cytosol] + 2 H+ [extracellular space] + Menaquinone 7 [cytosol]. Menaquinol oxidase  71 protons, encoded by WP_018750105.1 and WP_018750106.1.
- H+ + NADH + Menaquinone 7 → NAD+ + Menaquinol 7 in the cytosol. NADH dehydrogenase  Menaquinone 7  no proton, encoded by WP_018750100.1 or WP_018754074.1.
- 4 H+ [cytosol] + 0.5 O2 [cytosol] + Menaquinol 7 [cytosol] → H2O [cytosol] + 4 H+ [extracellular space] + Menaquinone 7 [cytosol]. Menauinol oxidase  72 protons, encoded by WP_018749927.1 and WP_018749928.1 and WP_018749929.1 and WP_026263221.1.

Genes: WP_018750105.1, WP_018750106.1, WP_018749927.1, WP_018749928.1, WP_018749929.1, WP_026263221.1, WP_018750100.1, WP_018754074.1